Peptide metabolism in Escherichia coli ERR2221214
Subsystem of AGORA2 Escherichia coli ERR2221214, a genome-scale metabolic model of Escherichia coli ERR2221214, version 2.01. It holds 18 reactions and 8 genes.

- L-alanyl-L-aspartate + H2O ⇌ L-alanine + L-aspartate in the cytosol. Hydrolysis of L-alanyl-L-aspartate (EC 3.4.11.23), encoded by ERR2221214.contigs.RAST.CDS.1190 or ERR2221214.contigs.RAST.CDS.1485 or ERR2221214.contigs.RAST.CDS.4468 or ERR2221214.contigs.RAST.CDS.275 or ERR2221214.contigs.RAST.CDS.2581 or ERR2221214.contigs.RAST.CDS.1916 or ERR2221214.contigs.RAST.CDS.1046 or (ERR2221214.contigs.RAST.CDS.1916 or ERR2221214.contigs.RAST.CDS.2172).
- L-alanyl-L-glutamine + H2O ⇌ L-alanine + L-glutamine in the cytosol. Hydrolysis of L-alanyl-L-glutamine (EC 3.4.11.23), encoded by ERR2221214.contigs.RAST.CDS.1190 or ERR2221214.contigs.RAST.CDS.1485 or ERR2221214.contigs.RAST.CDS.4468 or ERR2221214.contigs.RAST.CDS.275 or ERR2221214.contigs.RAST.CDS.2581 or ERR2221214.contigs.RAST.CDS.1916 or ERR2221214.contigs.RAST.CDS.1046 or (ERR2221214.contigs.RAST.CDS.2172 or ERR2221214.contigs.RAST.CDS.1916).
- L-alanyl-L-glutamate + H2O ⇌ L-alanine + L-glutamate in the cytosol. Hydrolysis of L-alanyl-L-glutamate (EC 3.4.11.23), encoded by ERR2221214.contigs.RAST.CDS.1190 or ERR2221214.contigs.RAST.CDS.1485 or ERR2221214.contigs.RAST.CDS.4468 or ERR2221214.contigs.RAST.CDS.275 or ERR2221214.contigs.RAST.CDS.2581 or ERR2221214.contigs.RAST.CDS.1916 or ERR2221214.contigs.RAST.CDS.1046 or (ERR2221214.contigs.RAST.CDS.2172 or ERR2221214.contigs.RAST.CDS.1916).
- L-alanylglycine + H2O ⇌ L-alanine + Glycine in the cytosol. Hydrolysis of L-alanylglycine (EC 3.4.11.23), encoded by ERR2221214.contigs.RAST.CDS.1190 or ERR2221214.contigs.RAST.CDS.1485 or ERR2221214.contigs.RAST.CDS.4468 or ERR2221214.contigs.RAST.CDS.275 or ERR2221214.contigs.RAST.CDS.2581 or ERR2221214.contigs.RAST.CDS.1916 or ERR2221214.contigs.RAST.CDS.1046 or (ERR2221214.contigs.RAST.CDS.2172 or ERR2221214.contigs.RAST.CDS.1916).
- L-alanyl-L-histidine + H2O ⇌ L-alanine + L-histidine in the cytosol. Hydrolysis of L-alanyl-L-histidine (EC 3.4.11.23), encoded by ERR2221214.contigs.RAST.CDS.1190 or ERR2221214.contigs.RAST.CDS.1485 or ERR2221214.contigs.RAST.CDS.4468 or ERR2221214.contigs.RAST.CDS.275 or ERR2221214.contigs.RAST.CDS.2581 or ERR2221214.contigs.RAST.CDS.1916 or ERR2221214.contigs.RAST.CDS.1046 or (ERR2221214.contigs.RAST.CDS.2172 or ERR2221214.contigs.RAST.CDS.1916).
- L-alanyl-L-leucine + H2O ⇌ L-alanine + L-leucine in the cytosol. Hydrolysis of L-alanyl-L-leucine (EC 3.4.11.23), encoded by ERR2221214.contigs.RAST.CDS.1190 or ERR2221214.contigs.RAST.CDS.1485 or ERR2221214.contigs.RAST.CDS.4468 or ERR2221214.contigs.RAST.CDS.275 or ERR2221214.contigs.RAST.CDS.2581 or ERR2221214.contigs.RAST.CDS.1916 or ERR2221214.contigs.RAST.CDS.1046 or (ERR2221214.contigs.RAST.CDS.1916 or ERR2221214.contigs.RAST.CDS.2172).
- L-alanyl-L-threonine + H2O ⇌ L-alanine + L-threonine in the cytosol. Hydrolysis of L-alanyl-L-threonine (EC 3.4.11.23), encoded by ERR2221214.contigs.RAST.CDS.1190 or ERR2221214.contigs.RAST.CDS.1485 or ERR2221214.contigs.RAST.CDS.4468 or ERR2221214.contigs.RAST.CDS.275 or ERR2221214.contigs.RAST.CDS.2581 or ERR2221214.contigs.RAST.CDS.1916 or ERR2221214.contigs.RAST.CDS.1046 or (ERR2221214.contigs.RAST.CDS.2172 or ERR2221214.contigs.RAST.CDS.1916).
- H2O + L-methionyl-L-alanine ⇌ L-alanine + L-methionine in the cytosol. Hydrolysis of L-methionyl-L-alanine (EC 3.4.11.23), encoded by ERR2221214.contigs.RAST.CDS.1190 or ERR2221214.contigs.RAST.CDS.1485 or ERR2221214.contigs.RAST.CDS.4468 or ERR2221214.contigs.RAST.CDS.275 or ERR2221214.contigs.RAST.CDS.2581 or ERR2221214.contigs.RAST.CDS.1916 or ERR2221214.contigs.RAST.CDS.1046 or (ERR2221214.contigs.RAST.CDS.1916 or ERR2221214.contigs.RAST.CDS.2172).
- Glycyl-L-methionine + H2O ⇌ Glycine + L-methionine in the cytosol. Hydrolysis of Glycyl-L-methionine (EC 3.4.11.23), encoded by ERR2221214.contigs.RAST.CDS.1190 or ERR2221214.contigs.RAST.CDS.1485 or ERR2221214.contigs.RAST.CDS.4468 or ERR2221214.contigs.RAST.CDS.275 or ERR2221214.contigs.RAST.CDS.2581 or ERR2221214.contigs.RAST.CDS.1916 or ERR2221214.contigs.RAST.CDS.1046 or (ERR2221214.contigs.RAST.CDS.1916 or ERR2221214.contigs.RAST.CDS.2172).
- Glycyl-L-asparagine + H2O ⇌ L-asparagine + Glycine in the cytosol. Hydrolysis of Glycyl-L-asparagine (EC 3.4.11.23), encoded by ERR2221214.contigs.RAST.CDS.1190 or ERR2221214.contigs.RAST.CDS.1485 or ERR2221214.contigs.RAST.CDS.4468 or ERR2221214.contigs.RAST.CDS.275 or ERR2221214.contigs.RAST.CDS.2581 or ERR2221214.contigs.RAST.CDS.1916 or ERR2221214.contigs.RAST.CDS.1046 or (ERR2221214.contigs.RAST.CDS.1916 or ERR2221214.contigs.RAST.CDS.2172).
- Glycyl-L-aspartate + H2O ⇌ L-aspartate + Glycine in the cytosol. Hydrolysis of Glycyl-L-aspartate (EC 3.4.11.23), encoded by ERR2221214.contigs.RAST.CDS.1190 or ERR2221214.contigs.RAST.CDS.1485 or ERR2221214.contigs.RAST.CDS.4468 or ERR2221214.contigs.RAST.CDS.275 or ERR2221214.contigs.RAST.CDS.2581 or ERR2221214.contigs.RAST.CDS.1916 or ERR2221214.contigs.RAST.CDS.1046 or (ERR2221214.contigs.RAST.CDS.2172 or ERR2221214.contigs.RAST.CDS.1916).
- Glycyl-L-glutamine + H2O ⇌ L-glutamine + Glycine in the cytosol. Hydrolysis of Glycyl-L-glutamine (EC 3.4.11.23), encoded by ERR2221214.contigs.RAST.CDS.1190 or ERR2221214.contigs.RAST.CDS.1485 or ERR2221214.contigs.RAST.CDS.4468 or ERR2221214.contigs.RAST.CDS.275 or ERR2221214.contigs.RAST.CDS.2581 or ERR2221214.contigs.RAST.CDS.1916 or ERR2221214.contigs.RAST.CDS.1046 or (ERR2221214.contigs.RAST.CDS.1916 or ERR2221214.contigs.RAST.CDS.2172).
- Glycyl-L-glutamate + H2O ⇌ L-glutamate + Glycine in the cytosol. Hydrolysis of Glycyl-L-glutamate (EC 3.4.11.23), encoded by ERR2221214.contigs.RAST.CDS.1190 or ERR2221214.contigs.RAST.CDS.1485 or ERR2221214.contigs.RAST.CDS.4468 or ERR2221214.contigs.RAST.CDS.275 or ERR2221214.contigs.RAST.CDS.2581 or ERR2221214.contigs.RAST.CDS.1916 or ERR2221214.contigs.RAST.CDS.1046 or (ERR2221214.contigs.RAST.CDS.1916 or ERR2221214.contigs.RAST.CDS.2172).
- Glycylleucine + H2O ⇌ Glycine + L-leucine in the cytosol. Hydrolysis of Glycylleucine (EC 3.4.11.2), encoded by ERR2221214.contigs.RAST.CDS.1190 or ERR2221214.contigs.RAST.CDS.1485 or ERR2221214.contigs.RAST.CDS.4468 or ERR2221214.contigs.RAST.CDS.275 or ERR2221214.contigs.RAST.CDS.2581 or ERR2221214.contigs.RAST.CDS.1916 or ERR2221214.contigs.RAST.CDS.1046 or (ERR2221214.contigs.RAST.CDS.1916 or ERR2221214.contigs.RAST.CDS.2172).
- Glycylphenylalanine + H2O ⇌ Glycine + L-phenylalanine in the cytosol. Hydrolysis of Glycylphenylalanine (EC 3.4.11.2), encoded by ERR2221214.contigs.RAST.CDS.1190 or ERR2221214.contigs.RAST.CDS.1485 or ERR2221214.contigs.RAST.CDS.4468 or ERR2221214.contigs.RAST.CDS.275 or ERR2221214.contigs.RAST.CDS.2581 or ERR2221214.contigs.RAST.CDS.1916 or ERR2221214.contigs.RAST.CDS.1046 or (ERR2221214.contigs.RAST.CDS.2172 or ERR2221214.contigs.RAST.CDS.1916).
- Glycylproline + H2O ⇌ Glycine + L-proline in the cytosol. Hydrolysis of Prolylglycine (EC 3.4.13.18), encoded by ERR2221214.contigs.RAST.CDS.1190 or ERR2221214.contigs.RAST.CDS.1485 or ERR2221214.contigs.RAST.CDS.4468 or ERR2221214.contigs.RAST.CDS.275 or ERR2221214.contigs.RAST.CDS.2581 or ERR2221214.contigs.RAST.CDS.1916 or ERR2221214.contigs.RAST.CDS.1046 or (ERR2221214.contigs.RAST.CDS.2172 or ERR2221214.contigs.RAST.CDS.1916).
- Glycyl-L-tyrosine + H2O ⇌ Glycine + L-tyrosine in the cytosol. Hydrolysis of Glycyl-L-tyrosine (EC 3.4.11.23), encoded by ERR2221214.contigs.RAST.CDS.1190 or ERR2221214.contigs.RAST.CDS.1485 or ERR2221214.contigs.RAST.CDS.4468 or ERR2221214.contigs.RAST.CDS.275 or ERR2221214.contigs.RAST.CDS.2581 or ERR2221214.contigs.RAST.CDS.1916 or ERR2221214.contigs.RAST.CDS.1046 or (ERR2221214.contigs.RAST.CDS.2172 or ERR2221214.contigs.RAST.CDS.1916).
- Gly-Cys + H2O → L-cysteine + Glycine in the cytosol. Gly-Cys aminopeptidase, encoded by ERR2221214.contigs.RAST.CDS.1190 or ERR2221214.contigs.RAST.CDS.1485 or ERR2221214.contigs.RAST.CDS.4468 or ERR2221214.contigs.RAST.CDS.275 or ERR2221214.contigs.RAST.CDS.2581 or ERR2221214.contigs.RAST.CDS.1916 or ERR2221214.contigs.RAST.CDS.1046 or (ERR2221214.contigs.RAST.CDS.2172 or ERR2221214.contigs.RAST.CDS.1916).